# Amino acid metabolism > glutamate group amino acid biosynthesis > glutamate-derived amino acids > arginine > arginine and ornithine transporter (BAC)

Organism: Lotus japonicus
Source: MapMan bin assignment (MapMan store resource 543)

Genes assigned to this bin (1):
- lotjagi4g1v0058500

Identifier: 4.1.1.2.5
Parent bin: Amino acid metabolism > glutamate group amino acid biosynthesis > glutamate-derived amino acids > arginine
